Dimethylallyl diphosphate biosynthesis in Sulfurimonas gotlandica GD1

Class: Isoprenoid biosynthesis. Proteins placed by automatic annotation (unreviewed entries).

Sub-pathway: dimethylallyl diphosphate from (2E)-4-hydroxy-3-methylbutenyl diphosphate
Step 1 of 1: 4-hydroxy-3-methylbut-2-enyl diphosphate reductase (EC 1.17.7.4). Genes: ispH (SMGD1_0136, B6BLK6)
  dimethylallyl diphosphate + 2 oxidized [2Fe-2S]-[ferredoxin] + H2O = (2E)-4-hydroxy-3-methylbut-2-enyl diphosphate + 2 reduced [2Fe-2S]-[ferredoxin] + 2 H(+) [RHEA:24825]
  isopentenyl diphosphate + 2 oxidized [2Fe-2S]-[ferredoxin] + H2O = (2E)-4-hydroxy-3-methylbut-2-enyl diphosphate + 2 reduced [2Fe-2S]-[ferredoxin] + 2 H(+) [RHEA:24488]
